Isopentenyl diphosphate biosynthesis via DXP pathway in Vibrio galatheae

Class: Isoprenoid biosynthesis. Proteins placed by automatic annotation (unreviewed entries).

Sub-pathway: isopentenyl diphosphate from 1-deoxy-D-xylulose 5-phosphate
Step 1 of 6: 1-deoxy-D-xylulose-5-phosphate reductoisomerase (EC 1.1.1.267). Genes: dxr (TW81_14545, A0A0F4NH85)
  2-C-methyl-D-erythritol 4-phosphate + NADP(+) = 1-deoxy-D-xylulose 5-phosphate + NADPH + H(+) [RHEA:13717]
Step 2 of 6: 2-C-methyl-D-erythritol 4-phosphate cytidylyltransferase (EC 2.7.7.60). Genes: ispD (TW81_07420, A0A0F4NK80)
  2-C-methyl-D-erythritol 4-phosphate + CTP + H(+) = 4-CDP-2-C-methyl-D-erythritol + diphosphate [RHEA:13429]
Step 3 of 6: 4-(cytidine 5'-diphospho)-2-C-methyl-D-erythritol kinase (EC 2.7.1.148). Genes: ispE (TW81_18210, A0A0F4NEI1)
  4-CDP-2-C-methyl-D-erythritol + ATP = 4-CDP-2-C-methyl-D-erythritol 2-phosphate + ADP + H(+) [RHEA:18437]
Step 4 of 6: 2-C-methyl-D-erythritol 2,4-cyclodiphosphate synthase (EC 4.6.1.12). Genes: ispF (TW81_07425, A0A0F4NNE4)
  4-CDP-2-C-methyl-D-erythritol 2-phosphate = 2-C-methyl-D-erythritol 2,4-cyclic diphosphate + CMP [RHEA:23864]
Step 5 of 6: (E)-4-hydroxy-3-methylbut-2-enyl-diphosphate synthase (flavodoxin) (EC 1.17.7.3). Genes: ispG (TW81_01825, A0A0F4NQC7)
  (2E)-4-hydroxy-3-methylbut-2-enyl diphosphate + oxidized [flavodoxin] + H2O + 2 H(+) = 2-C-methyl-D-erythritol 2,4-cyclic diphosphate + reduced [flavodoxin] [RHEA:43604]
Step 6 of 6: 4-hydroxy-3-methylbut-2-enyl diphosphate reductase (EC 1.17.7.4). Genes: ispH (TW81_07980, A0A0F4NKL4)
  isopentenyl diphosphate + 2 oxidized [2Fe-2S]-[ferredoxin] + H2O = (2E)-4-hydroxy-3-methylbut-2-enyl diphosphate + 2 reduced [2Fe-2S]-[ferredoxin] + 2 H(+) [RHEA:24488]
  dimethylallyl diphosphate + 2 oxidized [2Fe-2S]-[ferredoxin] + H2O = (2E)-4-hydroxy-3-methylbut-2-enyl diphosphate + 2 reduced [2Fe-2S]-[ferredoxin] + 2 H(+) [RHEA:24825]
